A KEGG organism pathway
Organism: Weissella paramesenteroides (Prokaryotes > Bacteria > Bacilli > Weissella)
The steps and any description are KEGG's general ones. This genome's genes are matched to them by orthology.

Genes:
  rpoB (CO680_00005): DNA-directed RNA polymerase subunit beta [K03043; EC 2.7.7.6]
  rpoC (CO680_00010): DNA-directed RNA polymerase subunit beta' [K03046; EC 2.7.7.6]
  CO680_00290: DNA-directed RNA polymerase subunit alpha [K03040; EC 2.7.7.6]
  CO680_01445: DNA-directed RNA polymerase subunit omega [K03060; EC 2.7.7.6]
  CO680_06780: DNA-directed RNA polymerase subunit delta [K03048]

The pathway described above: RNA polymerase - Weissella paramesenteroides
KEGG pathway wpa03020
Class: Genetic Information Processing > Transcription
